Organism: Paenibacillus catalpae. Proteins placed by automatic annotation (unreviewed entries).

Sub-pathway: L-alanine and anthranilate from L-kynurenine
Step 1 of 1: kynureninase (EC 3.7.1.3). Genes: kynU (SAMN05216378_2691, A0A1I1YKA4)
  L-kynurenine + H2O = anthranilate + L-alanine + H(+) [RHEA:16813]
  3-hydroxy-L-kynurenine + H2O = 3-hydroxyanthranilate + L-alanine + H(+) [RHEA:25143]

Pathway: L-kynurenine degradation (amino-acid degradation) in Paenibacillus catalpae.
